Organism: Tripterygium wilfordii
Source: MapMan bin assignment (PLAZA 5.0)

Genes assigned to this bin (2):
- TWI31G1299
- TWI79G1560

MapMan bin: Amino acid metabolism > biosynthesis > serine family > non-photorespiratory serine > phosphoserine phosphatase
Identifier: 4.1.4.1.3
Parent bin: Amino acid metabolism > biosynthesis > serine family > non-photorespiratory serine
